Organism: Halomonas elongata DSM 2581. Proteins placed by automatic annotation (unreviewed entries).

Sub-pathway: CO(2) and NH(3) from urea (urease route)
Step 1 of 1: urease (EC 3.5.1.5). Genes: ureA (HELO_2277, E1VBA0), ureB (HELO_2278, E1VBA1), ureC (HELO_2279, E1VBA2)
  urea + 2 H2O + H(+) = hydrogencarbonate + 2 NH4(+) [RHEA:20557]

Pathway: urea degradation (nitrogen metabolism) in Halomonas elongata DSM 2581.
